A KEGG organism pathway
Organism: Rhizobium phaseoli (Prokaryotes > Bacteria > Alphaproteobacteria > Rhizobium)
Genes are placed on KEGG's reference pathway by orthology. The organism may not use every step.

Reactions
2,5-Dichloro-carboxymethylenebut-2-en-4-olide => 2,5-Dichloro-4-oxohex-2-enedioate. 2,5-Dichloro-carboxymethylenebut-2-en-4-olide + H2O <=> 2,5-Dichloro-4-oxohex-2-enedioate (R06835, EC 3.1.1.45). Catalysed by carboxymethylenebutenolidase: AMC79_PB00295.
Chloroacetic acid => Glycolate. Chloroacetic acid + H2O <=> Glycolate + Hydrochloric acid (R05287, EC 3.8.1.2, 3.8.1.3). Catalysed by 2-haloacid dehalogenase: AMC79_CH01024, AMC79_PD00578; haloacetate dehalogenase: AMC79_PD00495.
cis-2-Chloro-4-carboxymethylenebut-2-en-1,4-olide => 2-Chloromaleylacetate. cis-2-Chloro-4-carboxymethylenebut-2-en-1,4-olide + H2O <=> 2-Chloromaleylacetate (R05511, EC 3.1.1.45). Catalysed by carboxymethylenebutenolidase: AMC79_PB00295.
trans-4-Carboxymethylenebut-2-en-4-olide => 2-Maleylacetate. trans-4-Carboxymethylenebut-2-en-4-olide + H2O <=> 2-Maleylacetate (R06838, EC 3.1.1.45). Catalysed by carboxymethylenebutenolidase: AMC79_PB00295.
4-Chlorocatechol => 3-Chloro-cis,cis-muconate. 4-Chlorocatechol + Oxygen <=> 3-Chloro-cis,cis-muconate (R04258, EC 1.13.11.1). Catalysed by catechol 1,2-dioxygenase: AMC79_CH03880.
cis-4-Carboxymethylenebut-2-en-4-olide => 2-Maleylacetate. cis-4-Carboxymethylenebut-2-en-4-olide + H2O <=> 2-Maleylacetate (R03893, EC 3.1.1.45). Catalysed by carboxymethylenebutenolidase: AMC79_PB00295.
Protoanemonin => cis-Acetylacrylate. Protoanemonin + H2O <=> cis-Acetylacrylate (R05510, EC 3.1.1.45). Catalysed by carboxymethylenebutenolidase: AMC79_PB00295.
4-Chlorocatechol => 5-Chloro-2-hydroxymuconic semialdehyde. 4-Chlorocatechol + Oxygen <=> 5-Chloro-2-hydroxymuconic semialdehyde (R05406, EC 1.13.11.2). Catalysed by catechol 2,3-dioxygenase: AMC79_CH01278.
Tetrachlorocatechol => Tetrachloro-cis,cis-muconate. Tetrachlorocatechol + Oxygen <=> Tetrachloro-cis,cis-muconate (R09134, EC 1.13.11.1). Catalysed by catechol 1,2-dioxygenase: AMC79_CH03880.
2,3,5-Trichlorodienelactone => 2,3,5-Trichloromaleylacetate. 2,3,5-Trichlorodienelactone + H2O <=> 2,3,5-Trichloromaleylacetate (R09136, EC 3.1.1.45). Catalysed by carboxymethylenebutenolidase: AMC79_PB00295.

Name of this pathway: Chlorocyclohexane and chlorobenzene degradation - Rhizobium phaseoli
KEGG pathway rpha00361
Class: Metabolism > Xenobiotics biodegradation and metabolism
